Bacterial secretion system - Chlamydia pecorum PV3056/3
KEGG pathway cpeo03070
Organism: Chlamydia pecorum PV3056/3 (Prokaryotes > Bacteria > Chlamydiota > Chlamydia)
The steps and any description are KEGG's general ones. This genome's genes are matched to them by orthology.
Class: Environmental Information Processing > Membrane transport

[Genes]
- CPE1_0038: hypothetical protein [K04056]
- CPE1_0042: type III secretion system protein [K03219]
- CPE1_0443: type III secretion system protein [K04058]
- CPE1_0894: type III secretion protein [K03222]
- CPE1_0897: type III secretion system protein [K03226]
- CPE1_0898: type III secretion system protein [K03227]
- CPE1_0899: type III secretion system protein [K03228]
- CPE1_0445: type III secretion system protein [K03229]
- lcrD (CPE1_0444): type III secretion system protein [K03230]
- CPE1_0037: type III secretion system ATPase [K03224; EC 7.4.2.8]
- CPE1_0896: type III secretion system protein [K03223]
- gspD (CPE1_0907): general secretion pathway protein D [K02453]
- gspF (CPE1_0905): general secretion pathway protein F [K02455]
- gspE (CPE1_0906): general secretion pathway protein E [K02454; EC 7.4.2.8]
- secD_secF (CPE1_0183): bifunctional preprotein translocase subunit SecD/SecF [K12257]
- secE (CPE1_0662): preprotein translocase, SecE subunit [K03073]
- secG (CPE1_0309): preprotein translocase, SecG subunit [K03075]
- secY (CPE1_0114): preprotein translocase subunit SecY [K03076]
- yajC (CPE1_0839): preprotein translocase, YajC subunit [K03210]
- CPE1_0457: putative inner membrane protein [K03217]
- secA (CPE1_0884): preprotein translocase, SecA subunit [K03070; EC 7.4.2.8]
- ftsY (CPE1_0757): signal recognition particle-docking protein [K03110]
- ffh (CPE1_0623): signal recognition particle protein [K03106; EC 3.6.5.4]
